Pathway: Vibrio cholerae infection - Vibrio gazogenes
KEGG pathway vga05110
Organism: Vibrio gazogenes (Prokaryotes > Bacteria > other Gammaproteobacteria > Vibrio)
Genes are placed on KEGG's reference pathway by orthology. The organism may not use every step.
Class: Human Diseases > Infectious disease: bacterial

Cholera toxin (CTX) is one of the main virulence factors of Vibrio cholerae. Once secreted, CTX B-chain (CTXB) binds to ganglioside GM1 on the surface of the host's cells. After binding takes place, the entire CTX complex is carried from plasma membrane (PM) to endoplasmic reticulum (ER). In the ER, the A-chain (CTXA) is recognized by protein disulfide isomerase (PDI), unfolded, and delivered to the membrane where the membrane-associated ER-oxidase, Ero1, oxidizes PDI to release the CTXA into the protein-conducting channel, Sec61. CTXA is then retro-translocated to the cytosol and induces water and electrolyte secretion by increasing cAMP levels via adenylate cyclase (AC) to exert toxicity. Other than CTX, Vibrio cholerae generates several toxins that are perilous to eukaryotic cells. Zonula occludens toxin (ZOT) causes tight junction disruption through protein kinase C-dependent actin polymerization. RTX toxin (RtxA) causes actin depolymerization by covalently cross-linking actin monomers into dimers, trimers, and higher multimers. Vibrio cholerae cytolysin (VCC) is an important pore-forming toxin. The assembly of VCC anion channels in cells cause vacuolization and lysis.

Genes
* BSQ33_18790: hemagglutinin [K08604; EC 3.4.24.25]
